Triacylglycerol biosynthesis in Bradyrhizobium neotropicale

Class: Glycerolipid metabolism. Proteins placed by automatic annotation (unreviewed entries).

Member: diacylglycerol O-acyltransferase (EC 2.3.1.20). Genes: AXW67_24175 (A0A176YUD0)
  an acyl-CoA + a 1,2-diacyl-sn-glycerol = a triacyl-sn-glycerol + CoA [RHEA:10868]
